A KEGG organism pathway
Organism: Harmonia axyridis (harlequin ladybird) (Eukaryotes > Animals > Insects > Coleoptera)
Projected from a reference pathway through KEGG orthologs, so not all of it need apply to this organism.
Only part of this genome's gene assignments is listed here.

## Interactions and regulation (reference wiring, genes placed by orthology)
  Key: -> activation, -| inhibition, => induced expression, =| repressed expression, --- binding, -+- dissociation, ..> indirect effect, -/- lost interaction, ... state change.
  fj -| ds
  ds --- ft
  ft -| dachs (indirect effect)
  ft -> ex
  dachs -| wts
  wts -| 123685630 [YAP1] (phosphorylation)
  ex --- Mer
  ex -> hpo
  Mer --- kibra
  Mer -> sav
  kibra -> sav
  hpo -> wts; mats (phosphorylation)
  ed --- ed
  ed --- 123674045 [ACTB_G1]
  123674045 [ACTB_G1] -| wts (indirect effect)
  123681771 [CSNK1E] -> ft (phosphorylation)
  l(2)gl -| aPKC
  aPKC -> Rassf (indirect effect)
  Rassf -| hpo
  egr -> wgn
  wgn -> bsk (indirect effect)
  bsk -| wts (indirect effect)
  Gug --- ft
  123678459 [ZDHHC14_18] -> dachs (indirect effect)
  fj -> ft
  the complex of 123685630 [YAP1] + scalloped => 123686017 [CCNE]; ex; kibra; fj; crb; dally; wg; 123679294 [VN]; 123673936 [KRN]
  crb --- crb
  crb -> ex
  jub -| sav; wts
  l(2)gl -| 123685630 [YAP1] (indirect effect)

## Genes
  dally (123679163): dally [K02306]
  wg (123677373): wingless-type MMTV integration site family, member 1 [K03209]
  123679946: serine/threonine-protein phosphatase 2A 65 kDa regulatory subunit A beta isoform-like [K03456]
  Pp2A-29B (123680449): serine/threonine-protein phosphatase 2A 65 kDa regulatory subunit A alpha isoform [K03456]
  123681242: partitioning defective protein 3 [K04237]
  tws (123680502): serine/threonine-protein phosphatase 2A regulatory subunit B [K04354]
  mts (123682350): serine/threonine-protein phosphatase 2A catalytic subunit [K04382; EC 3.1.3.16]
  hpo (123686402): serine\/threonine-protein kinase 3 [K04412]
  bsk (123682618): stress-activated protein kinase JNK isoform X1 [K04440; EC 2.7.11.24]
  Mad (123680080): protein mothers against dpp isoform X1 [K04676]
  123685178: protein mothers against dpp-like [K04676]
  Gug (123677138): arginine-glutamic acid dipeptide repeats protein [K05628]
  123674045: actin, muscle [K05692]
  aPKC (123683381): atypical protein kinase C isoform X1 [K06069; EC 2.7.11.13]
  par-6 (123674867): partitioning defective protein 6 [K06093]
  l(2)gl (123682921): lethal(2) giant larvae protein [K06094]
  123680876: multiple PDZ domain protein [K06095]
  123686017: G1/S-specific cyclin-E1 [K06626]
  14-3-3epsilon (123674808): 14-3-3 protein epsilon [K06630]
  mats (123676019): MOB kinase activator 1 [K06685]
  wts (123676211): serine\/threonine-protein kinase Warts [K08791; EC 2.7.11.1]
  123681771: casein kinase I-like isoform X1 [K08960; EC 2.7.11.1]
  scalloped (123680157): transcriptional enhancer factor [K09448]
  Rassf (123676629): Ras association domain-containing protein 2/4 [K09851]
  dlg1 (123688953): disks large protein 1 [K12076]
  scrib (123682733): protein scribble [K16175]
  14-3-3zeta (123686390): 14-3-3 protein beta/theta/zeta [K16197]
  ds (123685129): protocadherin-16/23 [K16507]
  ft (123685230): protocadherin Fat 4 [K16669]
  hth (123671710): homeobox protein homothorax [K16672]
  fj (123676377): four-jointed box protein 1 [K16674]
  123678459: palmitoyltransferase ZDHHC14/18 [K16675; EC 2.3.1.225]
  123676370: lipoma-prefererred partner [K16676]
  dachs (123673971): dachs [K16677]
  egr (123686081): eiger [K16678]
  wgn (123684413): wengen [K16679]
  ed (123679930): echinoid [K16680]
  crb (123689002): protein crumbs [K16681]
  jub (123677587): LIM domain-containing protein [K16682]
  ex (123679726): protein expanded [K16683]
  Mer (123674938): merlin [K16684]
  kibra (123683869): protein KIBRA [K16685]
  sav (123670788): scaffold protein salvador [K16686]
  123685630: transcriptional coactivator YAP1-A-like isoform X1 [K16687]
  123679294: protein vein [K16690]
  123673936: keren [K16691]
  Dlg5 (123682872): discs large protein 5 [K24050]

Name of this pathway: Hippo signaling pathway - fly - Harmonia axyridis (harlequin ladybird)
KEGG pathway haxr04391
Class: Environmental Information Processing > Signal transduction
